EMBL GEMs Brachymonas chironomi DSM 19884: Arginine and proline metabolism
Organism: Brachymonas chironomi DSM 19884
29 reactions and 24 genes.
The model file names no subsystems; reactions are grouped by the subsystem or pathway that their identifiers have in BiGG, VMH, KEGG or MetaCyc, so a group may be only a fragment of its pathway.

- N2-Acetyl-L-ornithine + H2O → Acetate + Ornithine in the cytosol. Acetylornithine deacetylase (EC 3.5.1.16), no gene assigned.
- Carbamoyl phosphate + Ornithine ⇌ L-Citrulline + H+ + Phosphate in the cytosol. Ornithine carbamoyltransferase (EC 2.1.3.3), encoded by WP_018715175.1.
- L-Aspartate + ATP + L-Citrulline → AMP + N(omega)-(L-Arginino)succinate + H+ + Diphosphate in the cytosol. Argininosuccinate synthase (EC 6.3.4.5), encoded by WP_018714946.1.
- N(omega)-(L-Arginino)succinate ⇌ L-Arginine + Fumarate in the cytosol. Argininosuccinate lyase (EC 4.3.2.1), encoded by WP_018714271.1 or WP_018714946.1.
- L-Arginine + H+ → Agmatine + CO2 in the cytosol. Arginine decarboxylase (EC 4.1.1.19), encoded by WP_018714005.1.
- S-Adenosyl-L-methionine + H+ → S-Adenosylmethioninamine + CO2 in the cytosol. Adenosylmethionine decarboxylase (EC 4.1.1.50), encoded by WP_083927405.1.
- S-Adenosylmethioninamine + Putrescine → 5-Methylthioadenosine + H+ + Spermidine in the cytosol. Spermidine synthase (EC 2.5.1.16), encoded by WP_018716080.1.
- 5-Methylthioadenosine + H2O → 5-Methylthio-D-ribose + Adenine in the cytosol. Methylthioadenosine nucleosidase (EC 3.2.2.9), encoded by WP_018716115.1.
- 5-Methylthio-D-ribose + ATP → ADP + H+ + 5-Methylthio-5-deoxy-D-ribose 1-phosphate in the cytosol. 5-methylthioribose kinase (EC 2.7.1.100), no gene assigned.
- 5-Methylthio-5-deoxy-D-ribose 1-phosphate ⇌ 5-Methylthio-5-deoxy-D-ribulose 1-phosphate in the cytosol. 5-methylthioribose-1-phosphate isomerase (EC 5.3.1.23), no gene assigned.
- 5-Methylthio-5-deoxy-D-ribulose 1-phosphate → H2O + 2,3-diketo-5-methylthio-1-phosphopentane in the cytosol. 5-Methylthio-5-deoxy-D-ribulose 1-phosphate dehydratase (EC 4.2.1.109), no gene assigned.
- 3 H2O + 2,3-diketo-5-methylthio-1-phosphopentane → Formate + 6 H+ + Phosphate + 2-keto-4-methylthiobutyrate in the cytosol. 2 3 diketo 5 methylthio 1 phosphopentane degradation reaction, no gene assigned.
- L-Glutamate + 2-keto-4-methylthiobutyrate → 2-Oxoglutarate + L-Methionine in the cytosol. 2-keto-4-methylthiobutyrate transamination (EC 2.6.1.5, 2.6.1.57), encoded by WP_018714075.1 or WP_018715688.1.
- 4-Aminobutanoate + 2-Oxoglutarate → L-Glutamate + Succinic semialdehyde in the cytosol. 4-aminobutyrate transaminase (EC 2.6.1.19), encoded by WP_026320614.1.
- Acetyl-CoA + L-Glutamate → N-Acetyl-L-glutamate + CoA + H+ in the cytosol. N-acetylglutamate synthase (EC 2.3.1.1), encoded by WP_018714989.1 or WP_018716022.1.
- N-Acetyl-L-glutamate + ATP → N-Acetyl-L-glutamyl 5-phosphate + ADP in the cytosol. Acetylglutamate kinase (EC 2.7.2.8), encoded by WP_018715785.1.
- N-Acetyl-L-glutamate 5-semialdehyde + NADP+ + Phosphate ⇌ N-Acetyl-L-glutamyl 5-phosphate + H+ + NADPH in the cytosol. N-acetyl-g-glutamyl-phosphate reductase (EC 1.2.1.38), encoded by WP_018714659.1.
- N2-Acetyl-L-ornithine + 2-Oxoglutarate ⇌ N-Acetyl-L-glutamate 5-semialdehyde + L-Glutamate in the cytosol. Acetylornithine transaminase (EC 2.6.1.11), encoded by WP_026320614.1.
- ATP + L-Glutamate → ADP + L-Glutamate 5-phosphate in the cytosol. Glutamate 5-kinase (EC 2.7.2.11), encoded by WP_018714278.1.
- L-Glutamate 5-phosphate + H+ + NADPH → L-Glutamate 5-semialdehyde + NADP+ + Phosphate in the cytosol. Glutamate-5-semialdehyde dehydrogenase (EC 1.2.1.41), encoded by WP_018716138.1.
- L-Glutamate 5-semialdehyde → 1-Pyrroline-5-carboxylate + H+ + H2O in the cytosol. L-glutamate 5-semialdehyde dehydratase (spontaneous), spontaneous (no gene).
- 1-Pyrroline-5-carboxylate + 2 H2O + NAD+ → L-Glutamate + H+ + NADH in the cytosol. 1-pyrroline-5-carboxylate dehydrogenase (EC 1.5.1.12), encoded by WP_018715317.1 or WP_018715831.1.
- 1-Pyrroline-5-carboxylate + 2 H+ + NADPH → NADP+ + L-Proline in the cytosol. Pyrroline-5-carboxylate reductase (EC 1.5.1.2), encoded by WP_026320801.1.
- FAD + L-Proline → 1-Pyrroline-5-carboxylate + FADH2 + H+ in the cytosol. Proline dehydrogenase (EC 1.5.99.8), encoded by WP_018715317.1.
- H2O + NAD+ + Succinic semialdehyde → 2 H+ + NADH + Succinate in the cytosol. Succinate-semialdehyde dehydrogenase (NAD) (EC 1.2.1.24), encoded by WP_018715388.1.
- H2O + NADP+ + Succinic semialdehyde → 2 H+ + NADPH + Succinate in the cytosol. Succinate-semialdehyde dehydrogenase (NADP) (EC 1.2.1.79), encoded by WP_018715388.1.
- 2-Oxoglutarate + Putrescine → 4-Aminobutanal + L-Glutamate in the cytosol. Putrescine Transaminase (EC 2.6.1.82), no gene assigned.
- H2O + L-Prolinylglycine → Glycine + L-Proline in the cytosol. Aminopeptidase (pro-gly), encoded by WP_018716251.1 or WP_033395062.1.
- 2 ATP + L-Glutamine + H2O + Bicarbonate → 2 ADP + Carbamoyl phosphate + L-Glutamate + 2 H+ + Phosphate in the cytosol. Carbamoyl-phosphate synthase (glutamine-hydrolysing) (EC 6.3.5.5), encoded by WP_018715050.1 or WP_018715051.1 or (WP_018715050.1 and WP_018715051.1).